Organism: Enterovibrio nigricans DSM 22720. Proteins placed by automatic annotation (unreviewed entries).

Sub-pathway: IMP from 5-formamido-1-(5-phospho-D-ribosyl)imidazole-4-carboxamide
Step 1 of 1: IMP cyclohydrolase (EC 3.5.4.10); phosphoribosylaminoimidazolecarboxamide formyltransferase (EC 2.1.2.3). Genes: purH (SAMN02745132_01601, A0A1T4UF41)
  IMP + H2O = 5-formamido-1-(5-phospho-D-ribosyl)imidazole-4-carboxamide [RHEA:18445]
  (6R)-10-formyltetrahydrofolate + 5-amino-1-(5-phospho-beta-D-ribosyl)imidazole-4-carboxamide = 5-formamido-1-(5-phospho-D-ribosyl)imidazole-4-carboxamide + (6S)-5,6,7,8-tetrahydrofolate [RHEA:22192]

Sub-pathway: N(1)-(5-phospho-D-ribosyl)glycinamide from 5-phospho-alpha-D-ribose 1-diphosphate
Step 1 of 2: amidophosphoribosyltransferase (EC 2.4.2.14). Genes: purF (SAMN02745132_00974, A0A1T4U7Z3)
  5-phospho-beta-D-ribosylamine + L-glutamate + diphosphate = 5-phospho-alpha-D-ribose 1-diphosphate + L-glutamine + H2O [RHEA:14905]
Step 2 of 2: phosphoribosylamine--glycine ligase (EC 6.3.4.13). Genes: purD (SAMN02745132_01600, A0A1T4UFC1)
  5-phospho-beta-D-ribosylamine + glycine + ATP = N(1)-(5-phospho-beta-D-ribosyl)glycinamide + ADP + phosphate + H(+) [RHEA:17453]

Sub-pathway: N(2)-formyl-N(1)-(5-phospho-D-ribosyl)glycinamide from N(1)-(5-phospho-D-ribosyl)glycinamide (10-formyl THF route)
Step 1 of 1: phosphoribosylglycinamide formyltransferase 1 (EC 2.1.2.2). Genes: purN (SAMN02745132_02080, A0A1T4UN30)
  N(1)-(5-phospho-beta-D-ribosyl)glycinamide + (6R)-10-formyltetrahydrofolate = N(2)-formyl-N(1)-(5-phospho-beta-D-ribosyl)glycinamide + (6S)-5,6,7,8-tetrahydrofolate + H(+) [RHEA:15053]

Sub-pathway: N(2)-formyl-N(1)-(5-phospho-D-ribosyl)glycinamide from N(1)-(5-phospho-D-ribosyl)glycinamide (formate route)
Step 1 of 1: phosphoribosylglycinamide formyltransferase 2 (EC 6.3.1.21). Genes: purT (SAMN02745132_02768, A0A1T4UXQ7)
  N(1)-(5-phospho-beta-D-ribosyl)glycinamide + formate + ATP = N(2)-formyl-N(1)-(5-phospho-beta-D-ribosyl)glycinamide + ADP + phosphate + H(+) [RHEA:24829]

Sub-pathway: 5-amino-1-(5-phospho-D-ribosyl)imidazole from N(2)-formyl-N(1)-(5-phospho-D-ribosyl)glycinamide
Step 1 of 2: phosphoribosylformylglycinamidine synthase (EC 6.3.5.3). Genes: purL (SAMN02745132_00613, A0A1T4U2N3)
  N(2)-formyl-N(1)-(5-phospho-beta-D-ribosyl)glycinamide + L-glutamine + ATP + H2O = 2-formamido-N(1)-(5-O-phospho-beta-D-ribosyl)acetamidine + L-glutamate + ADP + phosphate + H(+) [RHEA:17129]
Step 2 of 2: phosphoribosylformylglycinamidine cyclo-ligase (EC 6.3.3.1). Genes: purM (SAMN02745132_02081, A0A1T4UN89)
  2-formamido-N(1)-(5-O-phospho-beta-D-ribosyl)acetamidine + ATP = 5-amino-1-(5-phospho-beta-D-ribosyl)imidazole + ADP + phosphate + H(+) [RHEA:23032]

Sub-pathway: 5-amino-1-(5-phospho-D-ribosyl)imidazole-4-carboxylate from 5-amino-1-(5-phospho-D-ribosyl)imidazole (N5-CAIR route)
Step 1 of 2: 5-(carboxyamino)imidazole ribonucleotide synthase (EC 6.3.4.18). Genes: purK (SAMN02745132_03928, A0A1T4VJI0)
  5-amino-1-(5-phospho-beta-D-ribosyl)imidazole + hydrogencarbonate + ATP = 5-carboxyamino-1-(5-phospho-D-ribosyl)imidazole + ADP + phosphate + 2 H(+) [RHEA:19317]
Step 2 of 2: 5-(carboxyamino)imidazole ribonucleotide mutase (EC 5.4.99.18). Genes: purE (SAMN02745132_03929, A0A1T4VJH7)
  5-carboxyamino-1-(5-phospho-D-ribosyl)imidazole + H(+) = 5-amino-1-(5-phospho-D-ribosyl)imidazole-4-carboxylate [RHEA:13193]

Sub-pathway: 5-amino-1-(5-phospho-D-ribosyl)imidazole-4-carboxamide from 5-amino-1-(5-phospho-D-ribosyl)imidazole-4-carboxylate
Step 1 of 2: phosphoribosylaminoimidazolesuccinocarboxamide synthase (EC 6.3.2.6). Genes: purC (SAMN02745132_02095, A0A1T4UNR3)
  5-amino-1-(5-phospho-D-ribosyl)imidazole-4-carboxylate + L-aspartate + ATP = (2S)-2-[5-amino-1-(5-phospho-beta-D-ribosyl)imidazole-4-carboxamido]succinate + ADP + phosphate + 2 H(+) [RHEA:22628]
Step 2 of 2: adenylosuccinate lyase (EC 4.3.2.2). Genes: SAMN02745132_00847 (A0A1T4U605)
  (2S)-2-[5-amino-1-(5-phospho-beta-D-ribosyl)imidazole-4-carboxamido]succinate = 5-amino-1-(5-phospho-beta-D-ribosyl)imidazole-4-carboxamide + fumarate [RHEA:23920]
  N(6)-(1,2-dicarboxyethyl)-AMP = fumarate + AMP [RHEA:16853]

Sub-pathway: formate from 10-formyl-5,6,7,8-tetrahydrofolate
Step 1 of 1: formyltetrahydrofolate deformylase (EC 3.5.1.10). Genes: purU (SAMN02745132_01203, A0A1T4UB89)
  (6R)-10-formyltetrahydrofolate + H2O = (6S)-5,6,7,8-tetrahydrofolate + formate + H(+) [RHEA:19833]

Pathway: IMP biosynthesis via de novo pathway (purine metabolism) in Enterovibrio nigricans DSM 22720.
